One subsystem of sjapgem S.japonica carotenoid curated, a genome-scale metabolic model of Saccharina japonica: 5 reactions and 23 genes.

1. RXN66-161
   a reduced [NADPH-hemoprotein reductase] + cotinine + oxygen => trans-3'-hydroxycotinine + an oxidized [NADPH-hemoprotein reductase] + H2O  (cytosol)
   Genes: (SJ12861) or (SJ19505) or (SJ18127)

2. glucuronosyltransferase
   UDP-α-D-glucuronate + trans-3'-hydroxycotinine => H+ + UDP + trans-3-hydroxycotinine-glucuronide  (cytosol)
   Genes: (SJ11522) or (SJ07898) or (SJ22623) or (SJ07670) or (SJ01409) or (SJ22094) or (SJ07780) or (SJ07398) or (SJ02722) or (SJ08295) or (SJ14192) or (SJ07900) or (SJ01052) or (SJ08296) or (SJ14184) or (SJ22626) or (SJ21933) or (SJ16943) or (SJ20720) or (SJ08300)

3. RXN66-163
   a reduced [NADPH-hemoprotein reductase] + cotinine + oxygen => H2O + 5'-hydroxycotinine + an oxidized [NADPH-hemoprotein reductase]  (cytosol)
   Genes: (SJ12861) or (SJ19505) or (SJ18127)

4. glucuronosyltransferase
   cotinine + UDP-α-D-glucuronate => UDP + cotinine-glucuronide  (cytosol)
   Genes: (SJ11522) or (SJ07898) or (SJ22623) or (SJ07670) or (SJ01409) or (SJ22094) or (SJ07780) or (SJ07398) or (SJ02722) or (SJ08295) or (SJ14192) or (SJ07900) or (SJ01052) or (SJ08296) or (SJ14184) or (SJ22626) or (SJ21933) or (SJ16943) or (SJ20720) or (SJ08300)

5. RXN66-169
   oxygen + a reduced [NADPH-hemoprotein reductase] + cotinine => an oxidized [NADPH-hemoprotein reductase] + H2O + N'-hydroxymethyl-norcotinine  (cytosol)
   Genes: (SJ12861) or (SJ19505) or (SJ18127)

Genes: SJ12861, SJ19505, SJ18127, SJ11522, SJ07898, SJ22623, SJ07670, SJ01409, SJ22094, SJ07780, SJ07398, SJ02722, SJ08295, SJ14192, SJ07900, SJ01052, SJ08296, SJ14184, SJ22626, SJ21933, SJ16943, SJ20720, SJ08300

Subsystem: nicotine degradation V